Organism: Phytoactinopolyspora mesophila. Proteins placed by automatic annotation (unreviewed entries).

Sub-pathway: L-threonine from L-aspartate
Step 1 of 5: aspartate kinase (EC 2.7.2.4). Genes: F7O44_28310 (A0A7K3MCD1)
  L-aspartate + ATP = 4-phospho-L-aspartate + ADP [RHEA:23776]
Step 2 of 5: aspartate-semialdehyde dehydrogenase (EC 1.2.1.11). Genes: asd (F7O44_28305, A0A7K3MCK8)
  L-aspartate 4-semialdehyde + phosphate + NADP(+) = 4-phospho-L-aspartate + NADPH + H(+) [RHEA:24284]
Step 3 of 5: homoserine dehydrogenase (EC 1.1.1.3). Genes: F7O44_21840 (A0A7K3MBE3)
  L-homoserine + NAD(+) = L-aspartate 4-semialdehyde + NADH + H(+) [RHEA:15757]
  L-homoserine + NADP(+) = L-aspartate 4-semialdehyde + NADPH + H(+) [RHEA:15761]
Step 4 of 5: homoserine kinase (EC 2.7.1.39). Genes: thrB (F7O44_21830, A0A7K3M8R2)
  L-homoserine + ATP = O-phospho-L-homoserine + ADP + H(+) [RHEA:13985]
Step 5 of 5: threonine synthase (EC 4.2.3.1). Genes: F7O44_21835 (A0A7K3M9P1)
  O-phospho-L-homoserine + H2O = L-threonine + phosphate [RHEA:10840]

Pathway: L-threonine biosynthesis (amino-acid biosynthesis) in Phytoactinopolyspora mesophila.
